LPS lipid A biosynthesis in Pontibacillus litoralis JSM 072002

Class: Bacterial outer membrane biogenesis. Proteins placed by automatic annotation (unreviewed entries).

Member: UDP-N-acetylglucosamine diphosphorylase (EC 2.7.7.23); glucosamine-1-phosphate N-acetyltransferase (EC 2.3.1.157). Genes: glmU (N784_08980, A0A0A5HPE2)
  N-acetyl-alpha-D-glucosamine 1-phosphate + UTP + H(+) = UDP-N-acetyl-alpha-D-glucosamine + diphosphate [RHEA:13509]
  alpha-D-glucosamine 1-phosphate + acetyl-CoA = N-acetyl-alpha-D-glucosamine 1-phosphate + CoA + H(+) [RHEA:13725]
